MapMan bin: Photosynthesis > photophosphorylation > chlororespiration > NADH dehydrogenase-like (NDH) complex > assembly and maintenance > ndhA-specific mRNA splicing factor
Species: Daucus carota
Database: MapMan bin assignment (PLAZA 5.0)
Identifier: 1.1.8.1.6.1
Parent bin: Photosynthesis > photophosphorylation > chlororespiration > NADH dehydrogenase-like (NDH) complex > assembly and maintenance

Genes assigned to this bin (1):
- DCAR_001319
